Organism: Roseinatronobacter ekhonensis. Proteins placed by automatic annotation (unreviewed entries).

Sub-pathway: 1-deoxy-D-xylulose 5-phosphate from D-glyceraldehyde 3-phosphate and pyruvate
Step 1 of 1: 1-deoxy-D-xylulose-5-phosphate synthase (EC 2.2.1.7). Genes: dxs_1 (ROE7235_01155, A0A3B0M636), dxs_3 (ROE7235_01929, A0A3B0M870)
  D-glyceraldehyde 3-phosphate + pyruvate + H(+) = 1-deoxy-D-xylulose 5-phosphate + CO2 [RHEA:12605]

Pathway: 1-deoxy-D-xylulose 5-phosphate biosynthesis (metabolic intermediate biosynthesis) in Roseinatronobacter ekhonensis.
